Urate degradation in Novacetimonas maltaceti

Class: Purine metabolism. Proteins placed by automatic annotation (unreviewed entries).

Sub-pathway: (S)-allantoin from urate
Step 3 of 3: 2-oxo-4-hydroxy-4-carboxy-5-ureidoimidazoline decarboxylase (EC 4.1.1.97). Genes: uao (KMAL_03350, A0A2S3W5D0)
  5-hydroxy-2-oxo-4-ureido-2,5-dihydro-1H-imidazole-5-carboxylate + H(+) = (S)-allantoin + CO2 [RHEA:26301]
